Pathway: Virion - Hepatitis viruses - Lepeophtheirus salmonis (salmon louse)
KEGG pathway lsm03272
Organism: Lepeophtheirus salmonis (salmon louse) (Eukaryotes > Animals > other Arthropods > Crustaceans)
The steps and any description are KEGG's general ones. This genome's genes are matched to them by orthology.
Class: Genetic Information Processing > Information processing in viruses

Genes
Egfr (121115122): epidermal growth factor receptor isoform X1 [K04361; EC 2.7.10.1]
121119514: CD9 antigen isoform X1 [K06508]
Lamp1 (121119784): uncharacterized protein Lamp1 [K06528]
121120446: venom dipeptidyl peptidase 4 [K01278; EC 3.4.14.5]
121125932: venom dipeptidyl peptidase 4 [K01278; EC 3.4.14.5]
121126701: venom dipeptidyl peptidase 4 isoform X1 [K01278; EC 3.4.14.5]
ALiX (121129640): programmed cell death 6-interacting protein [K12200]
Ist1 (121119794): IST1 homolog [K19476]
Chmp1 (121130209): charged multivesicular body protein 1a [K12197]
shrb (121116206): charged multivesicular body protein 4b [K12194]
121123963: uncharacterized protein [K15053]
Vps4 (121114553): vacuolar protein sorting-associated protein 4B [K12196]
121113702: CD63 antigen [K06497]
121115193: CD63 antigen [K06497]
121121590: CD63 antigen [K06497]
121127851: CD63 antigen [K06497]
121114070: tumor susceptibility gene 101 protein [K12183]
TSG101 (121122834): tumor susceptibility gene 101 protein [K12183]
